Alanine and Aspartate Metabolism in Desulfotomaculum ferrireducens GSS09
Subsystem of EMBL GEMs Desulfotomaculum ferrireducens GSS09, a genome-scale metabolic model of Desulfotomaculum ferrireducens GSS09. It holds 6 reactions and 13 genes.
The model file names no subsystems; reactions are grouped by the subsystem or pathway that their identifiers have in BiGG, VMH, KEGG or MetaCyc, so a group may be only a fragment of its pathway.

1. Alanine racemase, EC 5.1.1.1
   L-Alanine <=> D-Alanine  (cytosol)
   Genes: WP_077715166.1

2. L-alanine transaminase, EC 2.6.1.2
   2-Oxoglutarate + L-Alanine <=> L-Glutamate + Pyruvate  (cytosol)
   Genes: WP_077714477.1 or WP_077715447.1

3. Aspartate transaminase, EC 2.6.1.1
   2-Oxoglutarate + L-Aspartate <=> L-Glutamate + Oxaloacetate  (cytosol)
   Genes: WP_077713542.1 or WP_077714096.1 or WP_077714097.1 or WP_077714477.1 or WP_077715540.1

4. E L-alanine-alpha-keto acid aminotransferase, EC 2.6.1.12
   L-Alanine + Oxaloacetate <=> L-Aspartate + Pyruvate  (cytosol)
   Genes: WP_077712733.1

5. Asparagine synthase (glutamine-hydrolysing), EC 6.3.5.4
   L-Aspartate + ATP + L-Glutamine + H2O => AMP + L-Asparagine + L-Glutamate + H+ + Diphosphate  (cytosol)
   Genes: WP_077714274.1 or WP_077715379.1 or WP_077715381.1 or WP_077715382.1

6. L-aspartase, EC 4.3.1.1
   L-Aspartate => Fumarate + Ammonium  (cytosol)
   Genes: WP_077714576.1

Genes: WP_077715166.1, WP_077714477.1, WP_077715447.1, WP_077714274.1, WP_077715379.1, WP_077715381.1, WP_077715382.1, WP_077714576.1, WP_077713542.1, WP_077714096.1, WP_077714097.1, WP_077715540.1, WP_077712733.1